FoF1-type ATP synthase in Chitinolyticbacter meiyuanensis SYBC-H1

Genome GCF_008033135.1 (Betaproteobacteria); 9 of 12 orthologous groups present.

- AtpA, FoF1-type ATP synthase, alpha subunit (COG0056; EC 7.1.2.2): FLM21_RS01435 (WP_148713859.1, 513 aa)
  ATP + H2O + 4 H(+)(in) = ADP + phosphate + 5 H(+)(out)
- AtpD, FoF1-type ATP synthase, beta subunit (COG0055; EC 7.1.2.2): FLM21_RS01445 (WP_148713861.1, 459 aa)
  ATP + H2O + 4 H(+)(in) = ADP + phosphate + 5 H(+)(out)
- AtpG, FoF1-type ATP synthase, gamma subunit (COG0224; EC 7.1.2.2): FLM21_RS01440 (WP_148713860.1, 289 aa)
  ATP + H2O + 4 H(+)(in) = ADP + phosphate + 5 H(+)(out)
- AtpH, FoF1-type ATP synthase, delta subunit (COG0712; EC 7.1.2.2): FLM21_RS01430 (WP_148713858.1, 178 aa)
  ATP + H2O + 4 H(+)(in) = ADP + phosphate + 5 H(+)(out)
- AtpC, FoF1-type ATP synthase, epsilon subunit (COG0355; EC 7.1.2.2): FLM21_RS01450 (WP_246120802.1, 140 aa)
  ATP + H2O + 4 H(+)(in) = ADP + phosphate + 5 H(+)(out)
- AtpB, FoF1-type ATP synthase, membrane subunit a (COG0356; EC 7.1.2.2): FLM21_RS01415 (WP_148713855.1, 272 aa)
  ATP + H2O + 4 H(+)(in) = ADP + phosphate + 5 H(+)(out)
- AtpF, FoF1-type ATP synthase, membrane subunit b or b' (COG0711; EC 7.1.2.2): FLM21_RS01425 (WP_148713857.1, 156 aa)
  ATP + H2O + 4 H(+)(in) = ADP + phosphate + 5 H(+)(out)
- AtpE, FoF1-type ATP synthase, membrane subunit c/Archaeal/vacuolar-type H+-ATPase, subunit K (COG0636; EC 7.1.2.2): FLM21_RS01420 (WP_148713856.1, 90 aa)
  ATP + H2O + 4 H(+)(in) = ADP + phosphate + 5 H(+)(out)
- AtpI, FoF1-type ATP synthase accessory protein AtpI (COG3312; EC 7.1.2.2): FLM21_RS01410 (WP_148713854.1, 121 aa)
  ATP + H2O + 4 H(+)(in) = ADP + phosphate + 5 H(+)(out)
Not found in this genome: AtpZ (COG5336), Atp1 (COG5756), AtpR (COG5757)
